MapMan bin: Protein translocation > mitochondrion > inner mitochondrion membrane TIM translocation system > B14-7 component
Species: Arabidopsis thaliana
Database: MapMan bin assignment (Mercator4 X4, Ensembl Plants 39)
Identifier: 23.2.3.8
Parent bin: Protein translocation > mitochondrion > inner mitochondrion membrane TIM translocation system

Genes assigned to this bin (1):
- OEP16-3 (Mitochondrial import inner membrane translocase subunit Tim17/Tim22/Tim23 family protein)
